EMBL GEMs Polaribacter atrinae KACC 17473: Lipids
Organism: Polaribacter atrinae KACC 17473
7 reactions and 6 genes.
The model file names no subsystems; reactions are grouped by the subsystem or pathway that their identifiers have in BiGG, VMH, KEGG or MetaCyc, so a group may be only a fragment of its pathway.

1. Acetyl CoA C acyltransferase  decanoyl CoA, EC 2.3.1.16
   Acetyl-CoA + Decanoyl CoA <=> 3-Oxododecanoyl-CoA + Coenzyme A  (cytosol)
   Genes: WP_068450535.1

2. Acetyl CoA C acyltransferase  dodecanoyl CoA
   Acetyl-CoA + Dodecanoyl CoA n C120CoA <=> 3-Oxotetradecanoyl-CoA + Coenzyme A  (cytosol)
   Genes: WP_068450535.1

3. Acyl CoA dehydrogenase  2 methylbutnoyl CoA, EC 1.3.99.2
   O2 + 2 2-Methylbutanoyl-CoA => 2 H2O + 2 Trans-2-Methylbut-2-enoyl-CoA  (cytosol)
   Genes: WP_068450534.1

4. Acyl CoA dehydrogenase  decanoyl CoA, EC 1.1.1, 1.3.99.3
   Nicotinamide adenine dinucleotide + Decanoyl CoA <=> Trans-Dec-2-enoyl-CoA + H+ + Nicotinamide adenine dinucleotide - reduced  (cytosol)
   Genes: WP_068448647.1

5. Acyl CoA dehydrogenase  dodecanoyl CoA
   Nicotinamide adenine dinucleotide + Dodecanoyl CoA n C120CoA <=> H+ + Nicotinamide adenine dinucleotide - reduced + Trans Dodec 2 enoyl CoA  (cytosol)
   Genes: WP_068448647.1

6. 3 hydroxyacyl CoA dehydrogenase
   Nicotinamide adenine dinucleotide + 3-Hydroxy-2-methylpropanoate => H+ + Nicotinamide adenine dinucleotide - reduced + S Methylmalonate semialdehyde  (cytosol)
   Genes: WP_068450539.1

7. B-ketoacyl synthetase (n-C14:0), EC 2.3.1.41
   Acetyl-CoA + 17 H+ + 6 Malonyl-CoA + 12 Nicotinamide adenine dinucleotide phosphate - reduced => 6 CO2 + 7 Coenzyme A + 5 H2O + 12 Nicotinamide adenine dinucleotide phosphate + Tetradecanoate (n-C14:0)  (cytosol)
   Genes: WP_068447717.1 and WP_068448610.1